# Cell wall organisation > pectin > homogalacturonan > biosynthesis

Organism: Allium sativum
Source: MapMan bin assignment (PLAZA 5.0)

Cell wall organisation > pectin > homogalacturonan > biosynthesis > GAUT1:GAUT7 galacturonosyltransferase heterodimer (5):
- Asa2G02492
- Asa3G01457
- Asa5G01303
- Asa5G03349
- Asa7G03288

Cell wall organisation > pectin > homogalacturonan > biosynthesis > methyltransferase (CGR) (5):
Asa0G02582, Asa0G02583, Asa2G03810, Asa3G01246, Asa7G04391

Identifier: 21.3.1.1
Parent bin: Cell wall organisation > pectin > homogalacturonan
Child terms with annotated genes: Cell wall organisation > pectin > homogalacturonan > biosynthesis > GAUT1:GAUT7 galacturonosyltransferase heterodimer (5); Cell wall organisation > pectin > homogalacturonan > biosynthesis > methyltransferase (CGR) (5)
